# Glycine, serine and threonine metabolism - Shewanella halifaxensis
KEGG pathway shl00260
Organism: Shewanella halifaxensis (Prokaryotes > Bacteria > other Gammaproteobacteria > Shewanella)
Derived from the reference map by orthology, which does not show that the pathway is active here.
Class: Metabolism > Amino acid metabolism

Serine is derived from 3-phospho-D-glycerate, an intermediate of glycolysis, and glycine is derived from serine. Threonine is an essential amino acid, which animals cannot synthesize. In bacteria and plants, threonine is derived from aspartate.

Threonine biosynthesis, aspartate => homoserine => threonine (module M00018, complete in this genome):
Step 1: L-Aspartate => 4-Phospho-L-aspartate. ATP + L-Aspartate <=> ADP + 4-Phospho-L-aspartate (R00480, EC 2.7.2.4). Catalysed by aspartate kinase: Shal_0788; bifunctional aspartokinase / homoserine dehydrogenase 1: Shal_1114; bifunctional aspartokinase / homoserine dehydrogenase 2: Shal_0623.
Step 2: 4-Phospho-L-aspartate => L-Aspartate 4-semialdehyde. L-Aspartate 4-semialdehyde + Orthophosphate + NADP+ <=> 4-Phospho-L-aspartate + NADPH + H+ (R02291, EC 1.2.1.11). Catalysed by aspartate-semialdehyde dehydrogenase: Shal_2643.
Step 3: L-Aspartate 4-semialdehyde <=> L-Homoserine. L-Homoserine + NAD+ <=> L-Aspartate 4-semialdehyde + NADH + H+ (R01773, EC 1.1.1.3). Catalysed by bifunctional aspartokinase / homoserine dehydrogenase 1: Shal_1114; bifunctional aspartokinase / homoserine dehydrogenase 2: Shal_0623. Alternatively: L-Homoserine + NADP+ <=> L-Aspartate 4-semialdehyde + NADPH + H+ (R01775, EC 1.1.1.3). Catalysed by bifunctional aspartokinase / homoserine dehydrogenase 1: Shal_1114; bifunctional aspartokinase / homoserine dehydrogenase 2: Shal_0623.
Step 4: L-Homoserine => O-Phospho-L-homoserine. ATP + L-Homoserine <=> ADP + O-Phospho-L-homoserine (R01771, EC 2.7.1.39). Catalysed by homoserine kinase: Shal_1115.
Step 5: O-Phospho-L-homoserine => L-Threonine. O-Phospho-L-homoserine + H2O <=> L-Threonine + Orthophosphate (R01466, EC 4.2.3.1). Catalysed by threonine synthase: Shal_1116.

Serine biosynthesis, glycerate-3P => serine (module M00020, complete in this genome):
Step 1: 3-Phospho-D-glycerate <=> 3-Phosphonooxypyruvate. 3-Phospho-D-glycerate + NAD+ <=> 3-Phosphonooxypyruvate + NADH + H+ (R01513, EC 1.1.1.95). Catalysed by D-3-phosphoglycerate dehydrogenase / 2-oxoglutarate reductase: Shal_0723.
Step 2: 3-Phosphonooxypyruvate <=> O-Phospho-L-serine. O-Phospho-L-serine + 2-Oxoglutarate <=> 3-Phosphonooxypyruvate + L-Glutamate (R04173, EC 2.6.1.52). Catalysed by phosphoserine aminotransferase: Shal_2041.
Step 3: O-Phospho-L-serine => L-Serine. O-Phospho-L-serine + H2O <=> L-Serine + Orthophosphate (R00582, EC 3.1.3.3). Catalysed by phosphoserine phosphatase: Shal_3131.

Betaine biosynthesis, choline => betaine (module M00555, complete in this genome):
Step 1: Choline => Betaine aldehyde. Choline + Acceptor <=> Betaine aldehyde + Reduced acceptor (R01025, EC 1.1.99.1). Catalysed by choline dehydrogenase: Shal_1057.
Step 2: Betaine aldehyde => Betaine. Betaine aldehyde + NAD+ + H2O <=> Betaine + NADH + 2 H+ (R02565, EC 1.2.1.8). Catalysed by betaine-aldehyde dehydrogenase: Shal_1058. Alternatively: Betaine aldehyde + NADP+ + H2O <=> Betaine + NADPH + 2 H+ (R02566, EC 1.2.1.8). Catalysed by betaine-aldehyde dehydrogenase: Shal_1058.

Glycine cleavage system (module M00621, complete in this genome):
Step 1: Glycine + Lipoylprotein <=> [Protein]-S8-aminomethyldihydrolipoyllysine + CO2 (R03425, EC 1.4.4.2). Catalysed by glycine cleavage system P protein (glycine dehydrogenase): Shal_3373.
Step 2: [Protein]-S8-aminomethyldihydrolipoyllysine + Tetrahydrofolate <=> Dihydrolipoylprotein + 5,10-Methylenetetrahydrofolate + Ammonia (R04125, EC 2.1.2.10). Catalysed by glycine cleavage system T protein (aminomethyltransferase): Shal_3375.
Step 3: Dihydrolipoylprotein => Lipoylprotein. Dihydrolipoylprotein + NAD+ <=> Lipoylprotein + NADH + H+ (R03815, EC 1.8.1.4). Catalysed by dihydrolipoyl dehydrogenase: Shal_0478.
Step 4: From the substrate of step 2: Glycine + Tetrahydrofolate => Ammonia + 5,10-Methylenetetrahydrofolate. Glycine + Tetrahydrofolate + NAD+ <=> 5,10-Methylenetetrahydrofolate + Ammonia + CO2 + NADH + H+ (R01221, EC 1.4.1.27). Catalysed by glycine cleavage system P protein (glycine dehydrogenase): Shal_3373; dihydrolipoyl dehydrogenase: Shal_0478; glycine cleavage system T protein (aminomethyltransferase): Shal_3375; glycine cleavage system H protein: Shal_3374.

Further reactions:
Glycine <=> L-Serine. 5,10-Methylenetetrahydrofolate + Glycine + H2O <=> Tetrahydrofolate + L-Serine (R00945, EC 2.1.2.1). Catalysed by glycine hydroxymethyltransferase: Shal_1203.
L-Serine => Pyruvate. L-Serine <=> Pyruvate + Ammonia (R00220, EC 4.3.1.17, 4.3.1.19). Catalysed by L-serine dehydratase: Shal_1608, Shal_0824; threonine dehydratase: Shal_3940.
L-Threonine <=> Glycine. L-Threonine <=> Glycine + Acetaldehyde (R00751, EC 4.1.2.48). Catalysed by threonine aldolase: Shal_1187.
Glycine <=> L-2-Amino-3-oxobutanoic acid. Acetyl-CoA + Glycine <=> CoA + L-2-Amino-3-oxobutanoic acid (R00371, EC 2.3.1.29). Catalysed by glycine C-acetyltransferase: Shal_4215.
Glycine <=> Glyoxylate. Glycine + 2-Oxoglutarate <=> Glyoxylate + L-Glutamate (R00372, EC 2.6.1.44). Catalysed by alanine-glyoxylate transaminase / serine-glyoxylate transaminase / serine-pyruvate transaminase: Shal_3939.
Glycine => Guanidinoacetate. L-Arginine + Glycine <=> L-Ornithine + Guanidinoacetate (R00565, EC 2.1.4.1). Catalysed by glycine amidinotransferase: Shal_0690.
Glycine <=> L-Allothreonine. L-Allothreonine <=> Glycine + Acetaldehyde (R06171, EC 4.1.2.48). Catalysed by threonine aldolase: Shal_1187.
L-Threonine => 2-Oxobutanoate. L-Threonine <=> 2-Oxobutanoate + Ammonia (R00996, EC 4.3.1.19). Catalysed by threonine dehydratase: Shal_3940.
L-Threonine => L-2-Amino-3-oxobutanoic acid. L-Threonine + NAD+ <=> L-2-Amino-3-oxobutanoic acid + NADH + H+ (R01465, EC 1.1.1.103). Catalysed by threonine 3-dehydrogenase: Shal_4216.
L-Serine <=> Hydroxypyruvate. L-Serine + Pyruvate <=> Hydroxypyruvate + L-Alanine (R00585, EC 2.6.1.51). Catalysed by alanine-glyoxylate transaminase / serine-glyoxylate transaminase / serine-pyruvate transaminase: Shal_3939.
L-Serine <=> Glycine. L-Serine + Glyoxylate <=> Hydroxypyruvate + Glycine (R00588, EC 2.6.1.45). Catalysed by alanine-glyoxylate transaminase / serine-glyoxylate transaminase / serine-pyruvate transaminase: Shal_3939.
L-Serine <=> D-Serine (R00589, EC 5.1.1.10). Catalysed by amino-acid racemase: Shal_0991; amino-acid racemase: Shal_2833.
D-Serine <=> Pyruvate. D-Serine <=> Pyruvate + Ammonia (R00221, EC 4.3.1.18). Catalysed by D-serine dehydratase: Shal_3561.
L-Serine => Phosphatidylserine. CDP-diacylglycerol + L-Serine <=> CMP + Phosphatidylserine (R01800, EC 2.7.8.8). Catalysed by CDP-diacylglycerol---serine O-phosphatidyltransferase: Shal_2058.
L-Serine => L-Tryptophan. L-Serine + Indoleglycerol phosphate <=> L-Tryptophan + D-Glyceraldehyde 3-phosphate + H2O (R02722, EC 4.2.1.20). Catalysed by tryptophan synthase alpha chain: Shal_1653; tryptophan synthase beta chain: Shal_1654.
D-Glycerate <=> Hydroxypyruvate. D-Glycerate + NAD+ <=> Hydroxypyruvate + NADH + H+ (R01388, EC 1.1.1.29). Catalysed by glycerate dehydrogenase: Shal_0923.
D-Glycerate => 2-Phospho-D-glycerate. D-Glycerate + ATP <=> 2-Phospho-D-glycerate + ADP (R08572, EC 2.7.1.165). Catalysed by glycerate 2-kinase: Shal_2800.
2-Phospho-D-glycerate <=> 3-Phospho-D-glycerate (R01518, EC 5.4.2.12). Catalysed by 2,3-bisphosphoglycerate-independent phosphoglycerate mutase: Shal_0043.

Compounds on the reference map, across all species:
CO2; Ammonia; Pyruvate; Glycine; Glyoxylate; L-Aspartate; L-Serine; L-Tryptophan; L-Cysteine; Tetrahydrofolate; 2-Oxobutanoate; Choline; 5,10-Methylenetetrahydrofolate; Hydroxypyruvate; L-Threonine; 3-Phospho-D-glycerate; Sarcosine; D-Glycerate; L-Homoserine; Creatine; 5-Aminolevulinate; L-Aspartate 4-semialdehyde; Methylglyoxal; Betaine aldehyde; Guanidinoacetate; 2-Phospho-D-glycerate; Betaine; D-Serine; 1,3-Diaminopropane; O-Phospho-L-serine; N,N-Dimethylglycine; O-Phospho-L-homoserine; [Protein]-S8-aminomethyldihydrolipoyllysine; D-Lombricine; Aminoacetone; Lipoylprotein; L-Cystathionine; Phosphatidylserine; N-Phospho-D-lombricine; Dihydrolipoylprotein; 4-Phospho-L-aspartate; (R)-1-Aminopropan-2-ol; 3-Phosphonooxypyruvate; L-2,4-Diaminobutanoate; L-2-Amino-3-oxobutanoic acid; Hydroxyacetone; L-Allothreonine; Ectoine; N(gamma)-Acetyldiaminobutyrate; 5-Hydroxyectoine; N(alpha)-Acetyl-L-2,4-diaminobutyrate

Modules complete in this genome:
Serine biosynthesis, glycerate-3P => serine (M00020)
Threonine biosynthesis, aspartate => homoserine => threonine (M00018)
Betaine biosynthesis, choline => betaine (M00555)
Glycine cleavage system (M00621)
